A KEGG organism pathway
Organism: Propionimicrobium sp. PCR01-08-3 (Prokaryotes > Bacteria > Actinomycetota > Propionimicrobium)
Derived from the reference map by orthology, which does not show that the pathway is active here.

[Reaction sequence 1]
Step 1: 5-Phospho-alpha-D-ribose 1-diphosphate <=> 1-(5-Phospho-D-ribosyl)-ATP. 1-(5-Phospho-D-ribosyl)-ATP + Diphosphate <=> ATP + 5-Phospho-alpha-D-ribose 1-diphosphate (R01071, EC 2.4.2.17). Catalysed by ATP phosphoribosyltransferase: hisG (QQ658_08140).
Step 2: 1-(5-Phospho-D-ribosyl)-ATP => Phosphoribosyl-AMP. 1-(5-Phospho-D-ribosyl)-ATP + H2O <=> Phosphoribosyl-AMP + Diphosphate (R04035, EC 3.6.1.31). Catalysed by phosphoribosyl-ATP pyrophosphohydrolase: QQ658_08145.
Step 3: Phosphoribosyl-AMP => 5-(5-Phospho-D-ribosylaminoformimino)-1-(5-phosphoribosyl)-imidazole-4-carboxamide. Phosphoribosyl-AMP + H2O <=> 5-(5-Phospho-D-ribosylaminoformimino)-1-(5-phosphoribosyl)-imidazole-4-carboxamide (R04037, EC 3.5.4.19). Catalysed by phosphoribosyl-AMP cyclohydrolase: hisI (QQ658_05790).
Step 4: 5-(5-Phospho-D-ribosylaminoformimino)-1-(5-phosphoribosyl)-imidazole-4-carboxamide <=> N-(5'-Phospho-D-1'-ribulosylformimino)-5-amino-1-(5''-phospho-D-ribosyl)-4-imidazolecarboxamide (R04640, EC 5.3.1.16). Catalysed by phosphoribosyl isomerase A: priA (QQ658_05880).
Step 5: N-(5'-Phospho-D-1'-ribulosylformimino)-5-amino-1-(5''-phospho-D-ribosyl)-4-imidazolecarboxamide => D-erythro-1-(Imidazol-4-yl)glycerol 3-phosphate. N-(5'-Phospho-D-1'-ribulosylformimino)-5-amino-1-(5''-phospho-D-ribosyl)-4-imidazolecarboxamide + L-Glutamine <=> D-erythro-1-(Imidazol-4-yl)glycerol 3-phosphate + 1-(5'-Phosphoribosyl)-5-amino-4-imidazolecarboxamide + L-Glutamate (R04558, EC 4.3.2.10). Catalysed by imidazole glycerol-phosphate synthase subunit HisF: hisF (QQ658_04470); imidazole glycerol-phosphate synthase subunit HisH: hisH (QQ658_05875).
Step 6: D-erythro-1-(Imidazol-4-yl)glycerol 3-phosphate => 3-(Imidazol-4-yl)-2-oxopropyl phosphate. D-erythro-1-(Imidazol-4-yl)glycerol 3-phosphate <=> 3-(Imidazol-4-yl)-2-oxopropyl phosphate + H2O (R03457, EC 4.2.1.19). Catalysed by imidazoleglycerol-phosphate dehydratase: hisB (QQ658_05870).
Step 7: 3-(Imidazol-4-yl)-2-oxopropyl phosphate <=> L-Histidinol phosphate. L-Histidinol phosphate + 2-Oxoglutarate <=> 3-(Imidazol-4-yl)-2-oxopropyl phosphate + L-Glutamate (R03243, EC 2.6.1.9). Catalysed by histidinol-phosphate aminotransferase: QQ658_05865.
Step 8: L-Histidinol phosphate => L-Histidinol. L-Histidinol phosphate + H2O <=> L-Histidinol + Orthophosphate (R03013, EC 3.1.3.15). Catalysed by histidinol-phosphatase: QQ658_05470.
Step 9: L-Histidinol => L-Histidinal. L-Histidinol + NAD+ <=> L-Histidinal + NADH + H+ (R03012, EC 1.1.1.23). Catalysed by histidinol dehydrogenase: hisD (QQ658_05860).
Step 10: L-Histidinal => L-Histidine. L-Histidinal + H2O + NAD+ <=> L-Histidine + NADH + H+ (R01163, EC 1.1.1.23). Catalysed by histidinol dehydrogenase: hisD.

[Further reactions]
  Imidazole-4-acetaldehyde => Imidazole-4-acetate. Imidazole-4-acetaldehyde + NAD+ + H2O <=> Imidazole-4-acetate + NADH + H+ (R04065, EC 1.2.1.3). Catalysed by aldehyde dehydrogenase (NAD+): QQ658_09815.
  N-Methylhistamine => Methylimidazole acetaldehyde. N-Methylhistamine + H2O + Oxygen <=> Methylimidazole acetaldehyde + Ammonia + Hydrogen peroxide (R04674, EC 1.4.3.4). Catalysed by monoamine oxidase: QQ658_11220.

[Compounds on the reference map, across all species]
L-Glutamate; 2-Oxoglutarate; L-Aspartate; 5-Phospho-alpha-D-ribose 1-diphosphate; L-Histidine; Carnosine; Histamine; N-Formimino-L-glutamate; Urocanate; L-Histidinol; N-Formyl-L-aspartate; N-Formyl-L-glutamate; L-Histidinol phosphate; N(pi)-Methyl-L-histidine; beta-Alanyl-N(pi)-methyl-L-histidine; 3-(Imidazol-4-yl)-2-oxopropyl phosphate; L-Histidinal; 1-(5-Phospho-D-ribosyl)-ATP; Phosphoribosyl-AMP; Imidazole-4-acetate; Imidazol-5-yl-pyruvate; N-Formimino-L-aspartate; 4-Imidazolone-5-propanoate; 1-(5-Phosphoribosyl)imidazole-4-acetate; D-erythro-1-(Imidazol-4-yl)glycerol 3-phosphate; 1-(5'-Phosphoribosyl)-5-amino-4-imidazolecarboxamide; 5-(5-Phospho-D-ribosylaminoformimino)-1-(5-phosphoribosyl)-imidazole-4-carboxamide; N-(5'-Phospho-D-1'-ribulosylformimino)-5-amino-1-(5''-phospho-D-ribosyl)-4-imidazolecarboxamide; N-Methylhistamine; Imidazole-4-acetaldehyde; (1-Ribosylimidazole)-4-acetate; 4-Imidazolone-5-acetate; 4-(beta-Acetylaminoethyl)imidazole; Hydantoin-5-propionate; Imidazole lactate; Ergothioneine; Thiourocanic acid; 4-Oxoglutaramate; Hercynine; Methylimidazole acetaldehyde; Methylimidazoleacetic acid; N-Carbamyl-L-glutamate; Isoglutamine; Formylisoglutamine; Dihydrourocanate; S-(Hercyn-2-yl)-L-cysteine S-oxide; gamma-L-Glutamyl-S-(hercyn-2-yl)-L-cysteine S-oxide

The pathway described above: Histidine metabolism - Propionimicrobium sp. PCR01-08-3
KEGG pathway prop00340
Class: Metabolism > Amino acid metabolism

[Modules complete in this genome]
  Histidine biosynthesis, PRPP => histidine (M00026)

[Related pathways]
  Pentose phosphate pathway; Purine metabolism; Alanine, aspartate and glutamate metabolism
